Organism: Magnetospirillum aberrantis SpK. Proteins placed by automatic annotation (unreviewed entries).

Sub-pathway: XMP from IMP
Step 1 of 1: IMP dehydrogenase (EC 1.1.1.205). Genes: guaB (G4223_17315, A0A7C9V1A3)
  IMP + NAD(+) + H2O = XMP + NADH + H(+) [RHEA:11708]

Pathway: XMP biosynthesis via de novo pathway (purine metabolism) in Magnetospirillum aberrantis SpK.
